L-threonine biosynthesis in Roseateles oligotrophus

Class: Amino-acid biosynthesis. Proteins placed by automatic annotation (unreviewed entries).

Sub-pathway: L-threonine from L-aspartate
Step 1 of 5: aspartate kinase (EC 2.7.2.4). Genes: HNP55_000361 (A0A840L1U5)
  L-aspartate + ATP = 4-phospho-L-aspartate + ADP [RHEA:23776]
Step 2 of 5: aspartate-semialdehyde dehydrogenase (EC 1.2.1.11). Genes: asd (HNP55_002621, A0A840LB79)
  L-aspartate 4-semialdehyde + phosphate + NADP(+) = 4-phospho-L-aspartate + NADPH + H(+) [RHEA:24284]
Step 4 of 5: homoserine kinase (EC 2.7.1.39). Genes: thrB (HNP55_004050, A0A840LBF6)
  L-homoserine + ATP = O-phospho-L-homoserine + ADP + H(+) [RHEA:13985]

Not placed at a step:
Other members. Genes: HNP55_000476 (A0A840L2C1)
